Pyruvate fermentation in Streptococcus oralis subsp. oralis

Class: Fermentation. Proteins placed by automatic annotation (unreviewed entries).

Sub-pathway: formate from pyruvate
Step 1 of 1: formate C-acetyltransferase (EC 2.3.1.54). Genes: B7712_08765 (A0A0F2DMN0)
  formate + acetyl-CoA = pyruvate + CoA [RHEA:11844]
